FAD biosynthesis in Pigmentiphaga kullae

Class: Cofactor biosynthesis. Proteins placed by automatic annotation (unreviewed entries).

Sub-pathway: FAD from FMN
Step 1 of 1: FAD synthase (EC 2.7.7.2); riboflavin kinase (EC 2.7.1.26). Genes: EV675_5310 (A0A4Q7N959)
  FMN + ATP + H(+) = FAD + diphosphate [RHEA:17237]
  riboflavin + ATP = FMN + ADP + H(+) [RHEA:14357]
